Phospholipid biosynthesis in Thermoleptolyngbya sichuanensis A183

Genome GCF_013177315.1 (Cyanobacteriota); 5 of 8 orthologous groups present.

- PlsC, 1-acyl-sn-glycerol-3-phosphate acyltransferase (COG0204; EC 2.3.1.51): HPC62_RS01780 (WP_225910595.1, 242 aa), HPC62_RS04460 (WP_172358776.1, 446 aa), HPC62_RS05575 (WP_172354125.1, 392 aa), HPC62_RS08560 (WP_172354839.1, 468 aa), HPC62_RS10325 (WP_172355395.1, 210 aa), HPC62_RS21550 (WP_225906804.1, 328 aa)
  a 1-acyl-sn-glycero-3-phosphate + an acyl-CoA = a 1,2-diacyl-sn-glycero-3-phosphate + CoA
- CdsA, CDP-diglyceride synthetase (COG0575; EC 2.7.7.41): HPC62_RS19725 (WP_172358172.1, 289 aa)
  a 1,2-diacyl-sn-glycero-3-phosphate + CTP + H(+) = a CDP-1,2-diacyl-sn-glycerol + diphosphate
- Cls, Phosphatidylserine/phosphatidylglycerophosphate/cardiolipin synthase (COG1502; EC 2.7.8.8): HPC62_RS17505 (WP_172357716.1, 491 aa)
  a CDP-1,2-diacyl-sn-glycerol + L-serine = a 1,2-diacyl-sn-glycero-3-phospho-L-serine + CMP + H(+)
- PgsA, Phosphatidylglycerophosphate synthase (COG0558; EC 2.7.8.5): HPC62_RS09615 (WP_172355175.1, 163 aa)
  a CDP-1,2-diacyl-sn-glycerol + sn-glycerol 3-phosphate = a 1,2-diacyl-sn-glycero-3-phospho-(1'-sn-glycero-3'-phosphate) + CMP + H(+)
- PgpB, Membrane-associated phospholipid phosphatase (COG0671; EC 3.1.3.27): HPC62_RS16730 (WP_172357526.1, 227 aa)
  a 1,2-diacyl-sn-glycero-3-phospho-(1'-sn-glycero-3'-phosphate) + H2O = a 1,2-diacyl-sn-glycero-3-phospho-(1'-sn-glycerol) + phosphate
Not found in this genome: PlsB (COG2937), Psd (COG0688), PgpA (COG1267)
